One subsystem of EMBL GEMs Desulfitobacterium dehalogenans ATCC 51507, a genome-scale metabolic model of Desulfitobacterium dehalogenans ATCC 51507: 3 reactions and 3 genes.
The model file names no subsystems; reactions are grouped by the subsystem or pathway that their identifiers have in BiGG, VMH, KEGG or MetaCyc, so a group may be only a fragment of its pathway.

1. Nicotinate-mononucleotide adenylyltransferase, EC 6.3.5.1
   ATP + Deamino-NAD+ + L-Glutamine + H2O → AMP + L-Glutamate + H+ + NAD+ + Diphosphate  (cytosol)
   Genes: WP_014792608.1

2. Nicotinamide ribonucleotide phosphohydrolase, EC 3.1.3.5
   H2O + NMN → Phosphate + N Ribosylnicotinamide C11H15N2O5  (cytosol)
   Genes: WP_014794263.1

3. Purine nucleoside phosphorylase, EC 2.4.2.1
   Phosphate + N Ribosylnicotinamide C11H15N2O5 ⇌ H+ + Nicotinamide + Alpha-D-Ribose 1-phosphate  (cytosol)
   Genes: WP_014794667.1

Genes: WP_014792608.1, WP_014794263.1, WP_014794667.1

Subsystem: NAD Metabolism